Siroheme biosynthesis in Qipengyuania gaetbuli

Class: Porphyrin-containing compound metabolism. Proteins placed by automatic annotation (unreviewed entries).

Sub-pathway: sirohydrochlorin from precorrin-2
Step 1 of 1: precorrin-2 dehydrogenase (EC 1.3.1.76). Genes: GRI42_08100 (A0A844XZ47)
  precorrin-2 + NAD(+) = sirohydrochlorin + NADH + 2 H(+) [RHEA:15613]

Not placed at a step:
Other members. Genes: cobA (GRI42_08235, A0A844XZQ0)
